Organism: Citrullus lanatus subsp. vulgaris cv. Charleston Gray
Source: WatermelonCyc enzyme list, placed on PMN pathways by enzyme name (computationally predicted pathway/genome database)

Reactions in order:
1. (7,8-dihydropterin-6-yl)methyl diphosphate + 4-aminobenzoate => 7,8-dihydropteroate + diphosphate (EC 2.5.1.15)
   enzyme: dihydropteroate synthase, encoded by CLCG11G000950
2. L-glutamate + 7,8-dihydropteroate + ATP => H+ + 7,8-dihydrofolate monoglutamate + phosphate + ADP (EC 6.3.2.12)
   enzyme: dihydrofolate synthetase, encoded by CLCG05G008710
3. a 7,8-dihydrofolate + NADPH + H+ => a tetrahydrofolate + NADP+ (EC 1.5.1.3)
   enzyme: dihydrofolate reductase, encoded by CLCG11G004230, CLCG00G002060, CLCG00G002070, CLCG08G011440, CLCG08G011450

Genes (7): CLCG11G000950, CLCG05G008710, CLCG11G004230, CLCG00G002060, CLCG00G002070, CLCG08G011440, CLCG08G011450

The pathway described above is: tetrahydrofolate biosynthesis I

Identifier: PWY-6614
Synonyms: folic acid biosynthesis I; folate biosynthesis I; THF biosynthesis I
Pathway class: Folate Biosynthesis
Linked pathways: 5,6,7,8-tetrahydrofolate -> folate polyglutamylation; (7,8-dihydropterin-6-yl)methyl diphosphate -> 6-hydroxymethyl-dihydropterin diphosphate biosynthesis I; 4-aminobenzoate -> 4-aminobenzoate biosynthesis; a tetrahydrofolate -> folate polyglutamylation
Evidence in the reference record: experimental

Summary (from the reference record of this pathway):
General Background Tetrahydrofolate (vitamin B9) and its derivatives, commonly termed folates, are essential cofactors that facilitate the transfer of one-carbon units from donor molecules into important biosynthetic pathways leading to methionine, purine, and pyrimidine biosynthesis. Folates also mediate the interconversion of serine and glycine, play a role in histidine catabolism [PMID 11001804], and in plants are also involved in photorespiration, amino acid metabolism and chloroplastic protein biosynthesis [PMID 11960743] [PMID 12644692]. Folates are abundant in green leaves, and folic acid was initially isolated from a large amount (four tons) of spinach leaves. The name folate is derived from the Latin folium (leaf) [PMID 3067148]. Folates are modified by the addition of glutamate moieties conjugated one to another via a series of γ-glutamyl links to form an oligo-γ-glutamyl tail. The polyglutamylated forms are usually preferred by the enzymes that use folates since the turnover rate of those compounds is markedly increased [PMID 9190084]. In addition, in eukaryotic cells the glutamylated forms of folate facilitate the retention of the vitamin within the cell and its subcellular compartments [PMID 1916088]. The product of this pathway, tetrahydropteroyl mono-L-glutamate (tetrahydropteroylmonoglutamate, H4PteGlu1, THF), is merely the parent structure of this large family of coenzymes. Members of the family differ in the oxidation state of the pteridine ring, the character of the one-carbon substituent at the N5 and N10 positions (see folate transformations I), and the number of conjugated glutamate residues (see folate polyglutamylation). About This Pathway This pathway for the de novo biosynthesis of folates is found in bacteria, fungi, and plants. Folates are tripartite molecules and are made up of a pterin, 4-aminobenzoate and L-glutamate moieties. The first two are synthesized from GTP and chorismate, respectively (see pathway 6-hydroxymethyl-dihydropterin diphosphate biosynthesis I for the biosynthesis of the former). The consecutive action of the FolK, FolP, FolC, and FolA enzymes finally produces the final product, tetrahydropteroyl mono-L-glutamate [PMID 12039964]. In plants the pterin moiety is formed from GTP in the cytosol, which couples to pABA (synthesized in plastids) in mitochondria followed by subsequent glutamylation and reduction steps which may take place in cytosol, mitochondria and plastids [PMID 11960743, 11752472]. The recent discovery that folylpolyglutamate synthases are present in cytosol, mitochondria and plastids with each of them encoded by a different gene in Arabidopsis thaliana [PMID 11752472] points to the fact that at least parts of the pathway can be carried out independently in those compartments. In addition to the de novo pathway, many organisms also possess salvage pathways that are used to re-synthesize tetrahydrofolate from breakdown products of folates in the cell, such as 5 or 10-formyl-tetrahydrofolate. About Folates In Animals While plants and many microorganisms can synthesize folate coenzymes by the de novo synthesis pathway, vertebrates are absolutely dependent on nutritional sources, making folate a vitamin. Food folates exist mainly as N5-methyl-tetrahydropteroyl mono-L-glutamate (5-methyl-H4PteGlun) and 10-formyl-tetrahydrofolate mono-L-glutamate (formyl-H4PteGlun) [PMID 405403]. Polyglutamyl folates are hydrolyzed to folylmonoglutamates by γ-glutamyl hydrolase, and metabolized within the enterocyte into 5-methyl-H4PteGlu1. This monoglutamyl folate coenzyme is the plasma form of the vitamin [PMID 13906633, 2736319], and is transported to peripheral tissues where it is demethylated by the vitamin B12-dependent folylpolyglutamate γ-glutamyl hydrolase to monoglutamyl tetrahydrofolate (H4PteGlu1). Insufficient supply of the vitamin in vertebrates leads to anemia in adults, and has been shown to cause neural tube malformation in human embryos [PMID 11744531]. In addition, folate defficiency has been linked to a number of other birth defects, several types of cancer, dementia, affective disorders, Down's syndrom, and serious conditions affecting pregnancy outcome (for a review, see [PMID 11001804]).
